L-tryptophan biosynthesis in Aerolutibacter ruishenii

Class: Amino-acid biosynthesis. Proteins placed by automatic annotation (unreviewed entries).

Sub-pathway: L-tryptophan from chorismate
Step 1 of 5: anthranilate synthase (EC 4.1.3.27). Genes: trpE (IP93_00299, A0A562M372)
  chorismate + L-glutamine = anthranilate + pyruvate + L-glutamate + H(+) [RHEA:21732]
Step 2 of 5: anthranilate phosphoribosyltransferase (EC 2.4.2.18). Genes: trpD (IP93_00296, A0A562M351)
  N-(5-phospho-beta-D-ribosyl)anthranilate + diphosphate = 5-phospho-alpha-D-ribose 1-diphosphate + anthranilate [RHEA:11768]
Step 3 of 5: phosphoribosylanthranilate isomerase (EC 5.3.1.24). Genes: trpF (IP93_00912, A0A562LY79)
  N-(5-phospho-beta-D-ribosyl)anthranilate = 1-(2-carboxyphenylamino)-1-deoxy-D-ribulose 5-phosphate [RHEA:21540]
Step 4 of 5: indole-3-glycerol-phosphate synthase (EC 4.1.1.48). Genes: trpC (IP93_00295, A0A562M2Z6)
  1-(2-carboxyphenylamino)-1-deoxy-D-ribulose 5-phosphate + H(+) = (1S,2R)-1-C-(indol-3-yl)glycerol 3-phosphate + CO2 + H2O [RHEA:23476]
Step 5 of 5: tryptophan synthase (EC 4.2.1.20). Genes: trpB (IP93_00913, A0A562LY38), trpA (IP93_00914, A0A562LYD0)
  (1S,2R)-1-C-(indol-3-yl)glycerol 3-phosphate + L-serine = D-glyceraldehyde 3-phosphate + L-tryptophan + H2O [RHEA:10532]
